A KEGG organism pathway
Organism: Methylomusa anaerophila (Prokaryotes > Bacteria > other Bacillota > Methylomusa)
Projected from a reference pathway through KEGG orthologs, so not all of it need apply to this organism.

[Reaction sequence 1]
1. D-Fructose 6-phosphate + D-Glyceraldehyde 3-phosphate <=> D-Erythrose 4-phosphate + D-Xylulose 5-phosphate (R01067, EC 2.2.1.1). Catalysed by transketolase: tktA (MAMMFC1_02417), dxs_1 (MAMMFC1_02418).
2. D-Erythrose 4-phosphate + D-Fructose 6-phosphate <=> Sedoheptulose 7-phosphate + D-Glyceraldehyde 3-phosphate. Sedoheptulose 7-phosphate + D-Glyceraldehyde 3-phosphate <=> D-Erythrose 4-phosphate + D-Fructose 6-phosphate (R08575, EC 2.2.1.2). Catalysed by transaldolase: tal (MAMMFC1_01895).
3. Sedoheptulose 7-phosphate + D-Glyceraldehyde 3-phosphate <=> D-Ribose 5-phosphate + D-Xylulose 5-phosphate (R01641, EC 2.2.1.1). Catalysed by transketolase: tktA, dxs_1.
4. D-Xylulose 5-phosphate <=> D-Ribulose 5-phosphate. D-Ribulose 5-phosphate <=> D-Xylulose 5-phosphate (R01529, EC 5.1.3.1). Catalysed by ribulose-phosphate 3-epimerase: rpe (MAMMFC1_03749).
5. D-Ribulose 5-phosphate <=> D-Ribose 5-phosphate. D-Ribose 5-phosphate <=> D-Ribulose 5-phosphate (R01056, EC 5.3.1.6). Catalysed by ribose 5-phosphate isomerase B: rpiB (MAMMFC1_02185).

[Reaction sequence 2 (genes listed for only part of it)]
1. beta-D-Glucose 6-phosphate => D-Glucono-1,5-lactone 6-phosphate. Reaction R02736 or R10907. No gene is listed for this step.
2. D-Glucono-1,5-lactone 6-phosphate => 6-Phospho-D-gluconate. Reaction R02035. No gene is listed for this step.
3. 6-Phospho-D-gluconate => D-Ribulose 5-phosphate. Reaction R01528 or R10221. No gene is listed for this step.
4. D-Ribulose 5-phosphate <=> D-Xylulose 5-phosphate. Reaction R01529 (rpe), as in step 4 of reaction sequence 1.
5. From the product of step 3: D-Ribulose 5-phosphate <=> D-Ribose 5-phosphate. Reaction R01056 (rpiB), as in step 5 of reaction sequence 1.
6. D-Ribose 5-phosphate + D-Xylulose 5-phosphate <=> Sedoheptulose 7-phosphate + D-Glyceraldehyde 3-phosphate. Reaction R01641 (tktA, dxs_1), as in step 3 of reaction sequence 1.
7. Sedoheptulose 7-phosphate + D-Glyceraldehyde 3-phosphate <=> D-Erythrose 4-phosphate + D-Fructose 6-phosphate. Reaction R08575 (tal), as in step 2 of reaction sequence 1.
8. D-Erythrose 4-phosphate + D-Xylulose 5-phosphate <=> D-Fructose 6-phosphate + D-Glyceraldehyde 3-phosphate. Reaction R01067 (tktA, dxs_1), as in step 1 of reaction sequence 1.
9. D-Fructose 6-phosphate <=> alpha-D-Glucose 6-phosphate. alpha-D-Glucose 6-phosphate <=> D-Fructose 6-phosphate (R13199, EC 5.3.1.9). Catalysed by glucose-6-phosphate isomerase: pgi (MAMMFC1_02357).
10. alpha-D-Glucose 6-phosphate <=> beta-D-Glucose 6-phosphate (R02739, EC 5.3.1.9). Catalysed by glucose-6-phosphate isomerase: pgi.

[Reaction sequence 3 (genes listed for only part of it)]
1. D-Ribulose 5-phosphate + Formaldehyde <=> D-arabino-Hex-3-ulose 6-phosphate. Reaction R05338. No gene is listed for this step.
2. D-arabino-Hex-3-ulose 6-phosphate <=> D-Fructose 6-phosphate. Reaction R05339. No gene is listed for this step.
3. D-Fructose 6-phosphate => D-Fructose 1,6-bisphosphate. ATP + D-Fructose 6-phosphate <=> ADP + D-Fructose 1,6-bisphosphate (R00756, EC 2.7.1.11). Catalysed by 6-phosphofructokinase 1: pfkA (MAMMFC1_04228); ATP-dependent phosphofructokinase / diphosphate-dependent phosphofructokinase: pfkA1 (MAMMFC1_02016).
4. D-Fructose 1,6-bisphosphate <=> D-Glyceraldehyde 3-phosphate. D-Fructose 1,6-bisphosphate <=> Glycerone phosphate + D-Glyceraldehyde 3-phosphate (R01068, EC 4.1.2.13). Catalysed by fructose-bisphosphate aldolase, class II: fba_1 (MAMMFC1_02723), fba_2 (MAMMFC1_03320), fbaA (MAMMFC1_03543).

[Further reactions]
- D-Ribose 5-phosphate <=> 5-Phospho-alpha-D-ribose 1-diphosphate. ATP + D-Ribose 5-phosphate <=> AMP + 5-Phospho-alpha-D-ribose 1-diphosphate (R01049, EC 2.7.6.1). Catalysed by ribose-phosphate pyrophosphokinase: prs (MAMMFC1_00950).
- D-Glyceraldehyde 3-phosphate => 3-Phospho-D-glycerate. D-Glyceraldehyde 3-phosphate + NADP+ + H2O <=> 3-Phospho-D-glycerate + NADPH + H+ (R01058, EC 1.2.1.9). Catalysed by glyceraldehyde-3-phosphate dehydrogenase (NADP+): gapN (MAMMFC1_01666).
- D-Fructose 6-phosphate <=> D-Fructose 1,6-bisphosphate. Diphosphate + D-Fructose 6-phosphate <=> Orthophosphate + D-Fructose 1,6-bisphosphate (R00764, EC 2.7.1.90). Catalysed by ATP-dependent phosphofructokinase / diphosphate-dependent phosphofructokinase: pfkA1.
- D-Fructose 1,6-bisphosphate => D-Fructose 6-phosphate. D-Fructose 1,6-bisphosphate + H2O <=> D-Fructose 6-phosphate + Orthophosphate (R00762, EC 3.1.3.11). Catalysed by fructose-1,6-bisphosphatase II: glpX (MAMMFC1_01896).
- alpha-D-Glucose 6-phosphate <=> beta-D-Fructose 6-phosphate (R02740, EC 5.3.1.9). Catalysed by glucose-6-phosphate isomerase: pgi.
- alpha-D-Ribose 1-phosphate <=> D-Ribose 5-phosphate (R01057, EC 5.4.2.2, 5.4.2.7). Catalysed by phosphoglucomutase: pgm (MAMMFC1_03410); phosphopentomutase: deoB (MAMMFC1_03646); phosphomannomutase / phosphoglucomutase: algC_1 (MAMMFC1_00881).
- 2-Deoxy-D-ribose 1-phosphate <=> 2-Deoxy-D-ribose 5-phosphate (R02749, EC 5.4.2.7). Catalysed by phosphopentomutase: deoB.
- 2-Deoxy-D-ribose 5-phosphate <=> D-Glyceraldehyde 3-phosphate. 2-Deoxy-D-ribose 5-phosphate <=> D-Glyceraldehyde 3-phosphate + Acetaldehyde (R01066, EC 4.1.2.4). Catalysed by deoxyribose-phosphate aldolase: deoC (MAMMFC1_00885).

[Compounds on the reference map, across all species]
Pyruvate; D-Glucose; D-Fructose 6-phosphate; D-Ribose 5-phosphate; D-Glyceraldehyde 3-phosphate; 5-Phospho-alpha-D-ribose 1-diphosphate; D-Ribose; 3-Phospho-D-glycerate; D-Glucono-1,5-lactone; D-Ribulose 5-phosphate; 2-Dehydro-3-deoxy-D-gluconate; beta-D-Glucose; D-Xylulose 5-phosphate; D-Gluconic acid; D-Glycerate; D-Erythrose 4-phosphate; 6-Phospho-D-gluconate; D-Fructose 1,6-bisphosphate; D-Glyceraldehyde; alpha-D-Ribose 1-phosphate; 2-Phospho-D-glycerate; alpha-D-Glucose 6-phosphate; 2-Deoxy-D-ribose 1-phosphate; 2-Deoxy-D-ribose 5-phosphate; D-Ribose 1,5-bisphosphate; beta-D-Glucose 6-phosphate; D-Ribulose 1,5-bisphosphate; 6-Phospho-2-dehydro-D-gluconate; D-Glucono-1,5-lactone 6-phosphate; Deoxyribose; Sedoheptulose; 2-Amino-2-deoxy-D-gluconate; 2-Dehydro-3-deoxy-6-phospho-D-gluconate; Sedoheptulose 7-phosphate; D-arabino-Hex-3-ulose 6-phosphate; 2-Keto-D-gluconic acid; D-Glucosaminate-6-phosphate

This pathway is Pentose phosphate pathway - Methylomusa anaerophila.
KEGG pathway mana00030
Class: Metabolism > Carbohydrate metabolism

The pentose phosphate pathway is a process of glucose turnover that produces NADPH as reducing equivalents and pentoses as essential parts of nucleotides. There are two different phases in the pathway. One is irreversible oxidative phase in which glucose-6P is converted to ribulose-5P by oxidative decarboxylation, and NADPH is generated. The other is reversible non-oxidative phase in which phosphorylated sugars are interconverted to generate xylulose-5P, ribulose-5P, and ribose-5P. Phosphoribosyl pyrophosphate (PRPP) formed from ribose-5P is an activated compound used in the biosynthesis of histidine and purine/pyrimidine nucleotides. This pathway map also shows the Entner-Doudoroff pathway where 6-P-gluconate is dehydrated and then cleaved into pyruvate and glyceraldehyde-3P.

[Modules complete in this genome]
- PRPP biosynthesis, ribose-5P => PRPP (M00005)
- Pentose phosphate pathway, non-oxidative phase, fructose-6P => ribose-5P (M00007)

[Related pathways]
- Glycolysis / Gluconeogenesis; Pentose and glucuronate interconversions; Galactose metabolism; Purine metabolism; Pyrimidine metabolism; Histidine metabolism; Glyoxylate and dicarboxylate metabolism; Vitamin B6 metabolism
